Organism: Salipiger aestuarii. Proteins placed by automatic annotation (unreviewed entries).

Sub-pathway: D-ribose 5-phosphate from beta-D-ribopyranose
Step 2 of 2: ribokinase (EC 2.7.1.15). Genes: rbsK (ATI53_100441, A0A327YKG8)
  D-ribose + ATP = D-ribose 5-phosphate + ADP + H(+) [RHEA:13697]

Pathway: D-ribose degradation (carbohydrate metabolism) in Salipiger aestuarii.
